Organism: Microlunatus sagamiharensis. Proteins placed by automatic annotation (unreviewed entries).

Member: trehalose-phosphatase (EC 3.1.3.12). Genes: SAMN04488544_2103 (A0A1H2MHW8)
  alpha,alpha-trehalose 6-phosphate + H2O = alpha,alpha-trehalose + phosphate [RHEA:23420]
Other members. Genes: SAMN04488544_2927 (A0A1H2MYU7)

Pathway: trehalose biosynthesis (glycan biosynthesis) in Microlunatus sagamiharensis.
